Organism: Natrinema limicola JCM 13563. Proteins placed by automatic annotation (unreviewed entries).

Sub-pathway: (R)-mevalonate from acetyl-CoA
Step 3 of 3: hydroxymethylglutaryl-CoA reductase (NADPH) (EC 1.1.1.34). Genes: C476_00822 (M0CVP6)
  (R)-mevalonate + 2 NADP(+) + CoA = (3S)-3-hydroxy-3-methylglutaryl-CoA + 2 NADPH + 2 H(+) [RHEA:15989]

Pathway: (R)-mevalonate biosynthesis (metabolic intermediate biosynthesis) in Natrinema limicola JCM 13563.
